Glyoxylate and dicarboxylate metabolism - Equus przewalskii (Przewalski's horse)
KEGG pathway epz00630
Organism: Equus przewalskii (Przewalski's horse) (Eukaryotes > Animals > Mammals > Perissodactyla)
Projected from a reference pathway through KEGG orthologs, so not all of it need apply to this organism.
Class: Metabolism > Carbohydrate metabolism

## Propanoyl-CoA metabolism, propanoyl-CoA => succinyl-CoA (module M00741, complete in this genome)
Step 1: Propanoyl-CoA => (S)-Methylmalonyl-CoA. ATP + Propanoyl-CoA + HCO3- <=> ADP + Orthophosphate + (S)-Methylmalonyl-CoA (R01859, EC 6.4.1.3). Catalysed by propionyl-CoA carboxylase alpha subunit: PCCA (103565493); propionyl-CoA carboxylase beta subunit: PCCB (103561449).
Step 2: (S)-Methylmalonyl-CoA => (R)-Methylmalonyl-CoA. (R)-Methylmalonyl-CoA <=> (S)-Methylmalonyl-CoA (R02765, EC 5.1.99.1). Catalysed by methylmalonyl-CoA/ethylmalonyl-CoA epimerase: MCEE (103559471).
Step 3: (R)-Methylmalonyl-CoA <=> Succinyl-CoA (R00833, EC 5.4.99.2). Catalysed by methylmalonyl-CoA mutase: MMUT (103541031).

## Photorespiration (module M00532, partly present)
Step 1: D-Ribulose 1,5-bisphosphate => 2-Phosphoglycolate + 3-Phospho-D-glycerate. Reaction R03140. No gene is listed for this step.
Step 2: 2-Phosphoglycolate => Glycolate. 2-Phosphoglycolate + H2O <=> Glycolate + Orthophosphate (R01334, EC 3.1.3.18). Catalysed by phosphoglycolate phosphatase: PGP (139074925).
Step 3: Glycolate + Oxygen <=> Glyoxylate + Hydrogen peroxide (R00475, EC 1.1.3.15). Catalysed by (S)-2-hydroxy-acid oxidase: HAO1 (103562519), HAO2 (103548380).
Step 4: Hydrogen peroxide => Oxygen. 2 Hydrogen peroxide <=> Oxygen + 2 H2O (R00009, EC 1.11.1.6). Catalysed by catalase: CAT (103544556).
Step 5: From the product of step 3: Glyoxylate + L-Glutamate => 2-Oxoglutarate + Glycine. Glycine + 2-Oxoglutarate <=> Glyoxylate + L-Glutamate (R00372, EC 2.6.1.44). Catalysed by alanine-glyoxylate transaminase / serine-glyoxylate transaminase / serine-pyruvate transaminase: AGXT (103560431).
Alternative to step 5: Glyoxylate => Glycine. L-Alanine + Glyoxylate <=> Pyruvate + Glycine (R00369, EC 2.6.1.44). Catalysed by alanine-glyoxylate transaminase / serine-glyoxylate transaminase / serine-pyruvate transaminase: AGXT.
Step 6: Glycine => L-Serine. 5,10-Methylenetetrahydrofolate + Glycine + H2O <=> Tetrahydrofolate + L-Serine (R00945, EC 2.1.2.1). Catalysed by glycine hydroxymethyltransferase: SHMT1 (103559087), SHMT2 (103559794).
Step 7: L-Serine + Glyoxylate <=> Hydroxypyruvate + Glycine (R00588, EC 2.6.1.45). Catalysed by alanine-glyoxylate transaminase / serine-glyoxylate transaminase / serine-pyruvate transaminase: AGXT.
Step 8: Hydroxypyruvate => D-Glycerate. D-Glycerate + NAD+ <=> Hydroxypyruvate + NADH + H+ (R01388, EC 1.1.1.81). Catalysed by glyoxylate/hydroxypyruvate reductase: GRHPR (103560692). Alternatively: D-Glycerate + NADP+ <=> Hydroxypyruvate + NADPH + H+ (R01392, EC 1.1.1.79, 1.1.1.81). Catalysed by glyoxylate/hydroxypyruvate reductase: GRHPR.
Step 9: D-Glycerate => 3-Phospho-D-glycerate. Reaction R01514. No gene is listed for this step.
Step 10: From the product of step 7: Glycine => Ammonia. Glycine + Tetrahydrofolate + NAD+ <=> 5,10-Methylenetetrahydrofolate + Ammonia + CO2 + NADH + H+ (R01221, EC 1.4.1.27). Catalysed by glycine cleavage system P protein (glycine dehydrogenase): GLDC (103565555); dihydrolipoyl dehydrogenase: DLD (103567993), DLD (103542431); glycine cleavage system T protein (aminomethyltransferase): AMT (103553411); glycine cleavage system H protein: GCSH (103554671).

## Glyoxylate cycle (module M00012, partly present)
Step 1: Acetyl-CoA + Oxaloacetate <=> Citrate. Citrate + CoA <=> Acetyl-CoA + H2O + Oxaloacetate (R00351, EC 2.3.3.1). Catalysed by citrate synthase: CS (103557552).
Step 2: Citrate <=> cis-Aconitate. Citrate <=> cis-Aconitate + H2O (R01325, EC 4.2.1.3). Catalysed by aconitate hydratase: ACO1 (103550258), ACO2 (103556118).
Step 3: cis-Aconitate <=> Isocitrate. Isocitrate <=> cis-Aconitate + H2O (R01900, EC 4.2.1.3). Catalysed by aconitate hydratase: ACO1, ACO2.
Step 4: Isocitrate => Glyoxylate. Reaction R00479. No gene is listed for this step.
Step 5: Acetyl-CoA + Glyoxylate => (S)-Malate. Reaction R00472 or R00473 then R10612. No gene is listed for this step.
Step 6: (S)-Malate <=> Oxaloacetate. (S)-Malate + NAD+ <=> Oxaloacetate + NADH + H+ (R00342, EC 1.1.1.37). Catalysed by malate dehydrogenase: MDH1 (103561022); malate dehydrogenase: MDH2 (103560973).

## Further reactions
Acetyl-CoA => Acetoacetyl-CoA. 2 Acetyl-CoA <=> CoA + Acetoacetyl-CoA (R00238, EC 2.3.1.9). Catalysed by acetyl-CoA C-acetyltransferase: ACAT2 (103558456), ACAT1 (103561094).
(2S)-Ethylmalonyl-CoA <=> (2R)-Ethylmalonyl-CoA (R09979, EC 5.1.99.1). Catalysed by methylmalonyl-CoA/ethylmalonyl-CoA epimerase: MCEE.
Glycolate <=> Glyoxylate. Glycolate + NADP+ <=> Glyoxylate + NADPH + H+ (R00465, EC 1.1.1.79). Catalysed by glyoxylate/hydroxypyruvate reductase: GRHPR.
L-Glutamate => L-Glutamine. ATP + L-Glutamate + Ammonia <=> ADP + Orthophosphate + L-Glutamine (R00253, EC 6.3.1.2). Catalysed by glutamine synthetase: GLUL (103551859).
Hydroxypyruvate <=> 2-Hydroxy-3-oxopropanoate (R01394, EC 5.3.1.22). Catalysed by hydroxypyruvate isomerase: HYI (103557422).
D-Glycerate => 2-Phospho-D-glycerate. D-Glycerate + ATP <=> 2-Phospho-D-glycerate + ADP (R08572, EC 2.7.1.165). Catalysed by glycerate 2-kinase: GLYCTK (103546518).
Acetate => Acetyl-CoA. ATP + Acetate + CoA <=> AMP + Diphosphate + Acetyl-CoA (R00235, EC 6.2.1.1). Catalysed by acetyl-CoA synthetase: ACSS2 (103553785), ACSS1 (103540132).
4-Hydroxy-2-oxoglutarate <=> Pyruvate + Glyoxylate (R00470, EC 4.1.3.16). Catalysed by 4-hydroxy-2-oxoglutarate aldolase: HOGA1 (103558701).
N-Formylderivatives => Formate. L-Formylkynurenine + H2O <=> Formate + L-Kynurenine (R01959, EC 3.5.1.9). Catalysed by arylformamidase: AFMID (103554046).

## Compounds on the reference map, across all species
Oxygen; CO2; Ammonia; Pyruvate; Acetyl-CoA; L-Glutamate; 2-Oxoglutarate; Hydrogen peroxide; Acetate; Oxaloacetate; Glycine; Succinate; Glyoxylate; Formate; L-Glutamine; L-Serine; Succinyl-CoA; Propanoyl-CoA; Glycerone phosphate; Butanoyl-CoA; (S)-Malate; Citrate; Glycolate; Hydroxypyruvate; 3-Phospho-D-glycerate; Oxalate; D-Glycerate; Glycolaldehyde; Isocitrate; Oxalyl-CoA; Acetoacetyl-CoA; cis-Aconitate; meso-Tartaric acid; 2-Phospho-D-glycerate; (S)-Methylmalonyl-CoA; Formyl-CoA; Crotonoyl-CoA; Pentanoyl-CoA; (R,R)-Tartaric acid; Dihydroxyfumarate; 2-Phosphoglycolate; 4-Hydroxy-2-oxoglutarate; 2-Hydroxy-3-oxopropanoate; D-Ribulose 1,5-bisphosphate; (R)-Methylmalonyl-CoA; Ethylene glycol; Mesaconate; 3-Ethylmalate; 3-Oxalomalate; 3-Propylmalate; Formyl phosphate; 2-Hydroxy-3-oxoadipate; 2-Hydroxy-3-oxosuccinate; trans-2,3-Epoxysuccinate; (R)-3-Hydroxybutanoyl-CoA; L-threo-3-Methylaspartate; L-Malyl-CoA; L-erythro-3-Methylmalyl-CoA; 2-Methylfumaryl-CoA; N-Formylderivatives; (2S)-Ethylmalonyl-CoA; (2S)-Methylsuccinyl-CoA; (2R)-Ethylmalonyl-CoA; D-Ribulose 1-phosphate

## Modules complete in this genome
Propanoyl-CoA metabolism, propanoyl-CoA => succinyl-CoA (M00741)
Glycine cleavage system (M00621)

## Related pathways
Glycolysis / Gluconeogenesis; Citrate cycle (TCA cycle); Pentose phosphate pathway; Ascorbate and aldarate metabolism; Fatty acid degradation; Purine metabolism; Alanine, aspartate and glutamate metabolism; Glycine, serine and threonine metabolism; Pyruvate metabolism; Vitamin B6 metabolism; Nitrogen metabolism
